Organism: Scyliorhinus torazame. Proteins placed by automatic annotation (unreviewed entries).

Sub-pathway: pyridoxal 5'-phosphate from pyridoxal
Step 1 of 1: pyridoxal kinase (EC 2.7.1.35). Genes: scyTo_0020714 (A0A401Q094)
  pyridoxal + ATP = pyridoxal 5'-phosphate + ADP + H(+) [RHEA:10224]
  pyridoxine + ATP = pyridoxine 5'-phosphate + ADP + H(+) [RHEA:25108]
  pyridoxamine + ATP = pyridoxamine 5'-phosphate + ADP + H(+) [RHEA:25104]

Not placed at a step:
Other members. Genes: scyTo_0005849 (A0A401PDD3)

Pathway: pyridoxal 5'-phosphate salvage (cofactor metabolism) in Scyliorhinus torazame.
